# RNA degradation - Clavelina lepadiformis (light-bulb sea squirt)
KEGG pathway clep03018
Organism: Clavelina lepadiformis (light-bulb sea squirt) (Eukaryotes > Animals > other Chordates > Tunicates)
Genes are placed on KEGG's reference pathway by orthology. The organism may not use every step.
Only part of this genome's gene assignments is listed here.
Class: Genetic Information Processing > Folding, sorting and degradation

[Interactions and regulation (reference wiring, genes placed by orthology)]
- 143450762 [PABPC] activates 143445228 [CNOT7_8].

[Genes]
- 143468803: 6-phosphofructokinase 1 [K00850; EC 2.7.1.11]
- 143447435: poly(A)-specific ribonuclease [K01148; EC 3.1.13.4]
- 143450171: enolase 1/2/3 [K01689; EC 4.2.1.11]
- 143451601: uncharacterized protein LOC143451601 isoform X1 [K03514; EC 2.7.7.19]
- 143445929: exosome complex component RRP45 [K03678]
- 143452951: molecular chaperone DnaK [K04043]
- 143465346: chaperonin GroEL [K04077; EC 5.6.1.7]
- 143459852: exosome complex component CSL4 [K07573]
- 143447656: CCR4-NOT transcription complex subunit 4 [K10643; EC 2.3.2.27]
- 143462563: exosome complex component RRP41 [K11600]
- 143470462: PAB-dependent poly(A)-specific ribonuclease subunit 2 [K12571; EC 3.1.13.4]
- 143450342: CCR4-NOT transcription complex subunit 3 [K12580]
- 143445228: CCR4-NOT transcription complex subunit 7/8 [K12581]
- 143465607: m7GpppX diphosphatase [K12584; EC 3.6.1.59]
- 143446737: exosome complex exonuclease DIS3/RRP44 [K12585; EC 3.1.13.-]
- 143444225: exosome complex component RRP43 [K12586]
- 143462519: exosome complex component MTR3 [K12587]
- 143449680: exosome complex component RRP42 [K12589]
- 143446486: exosome complex component RRP46 [K12590]
- 143466217: exosome complex exonuclease RRP6 [K12591; EC 3.1.13.-]
- 143445325: M-phase phosphoprotein 6, animal type [K12593]
- 143459102: ATP-dependent RNA helicase DOB1 [K12598; EC 5.6.2.6]
- 143468275: antiviral helicase SKI2 [K12599; EC 5.6.2.6]
- 143445598: superkiller protein 3 [K12600]
- 143445636: WD repeat-containing protein 61 [K12602]
- 143471355: CCR4-NOT transcription complex subunit 6 [K12603; EC 3.1.13.4]
- 143461123: CCR4-NOT transcription complex subunit 1 [K12604]
- 143445408: CCR4-NOT transcription complex subunit 2 [K12605]
- 143468821: CCR4-NOT transcription complex subunit 9 [K12606]
- 143445734: CCR4-NOT transcription complex subunit 10 [K12607]
- 143447896: ATP-dependent RNA helicase DDX6/DHH1 [K12614; EC 5.6.2.7]
- 143453149: enhancer of mRNA-decapping protein 4 [K12616]
- 143462529: DNA topoisomerase 2-associated protein PAT1 [K12617]
- 143470129: 5'-3' exoribonuclease 1 [K12618; EC 3.1.13.-]
- 143461812: 5'-3' exoribonuclease 2 [K12619; EC 3.1.13.-]
- 143445401: U6 snRNA-associated Sm-like protein LSm1 [K12620]
- 143469177: U6 snRNA-associated Sm-like protein LSm2 [K12621]
- 143463056: U6 snRNA-associated Sm-like protein LSm3 [K12622]
- 143458771: U6 snRNA-associated Sm-like protein LSm4 [K12623]
- 143445739: U6 snRNA-associated Sm-like protein LSm5 [K12624]
- 143470414: U6 snRNA-associated Sm-like protein LSm6 [K12625]
- 143471146: U6 snRNA-associated Sm-like protein LSm7 [K12626]
- 143458814: U6 snRNA-associated Sm-like protein LSm8 [K12627]
- 143450762: polyadenylate-binding protein [K13126]
